4-amino-2-methyl-5-diphosphomethylpyrimidine biosynthesis II in Minicystis rosea
Subsystem of Minicystis-rosea (paromita98/RECONSTRUCTION-OF-GENOME-SCALE-METABOLIC-MODEL), a genome-scale metabolic model of Minicystis rosea. It holds 10 reactions and 2 genes.

1. Pyridoxine:NADP+ 4-oxidoreductase (rxn01249_c0), EC 1.1.1.65
   NADP + Pyridoxol <=> H+ + NADPH + Pyridoxal  (cytosol)
   Genes: NZ_CP016211_1_15037956_15038798

2. ATP:pyridoxal 5'-phosphotransferase (rxn00124_c0), EC 2.7.1.35
   ATP + Pyridoxal => H+ + ADP + Pyridoxal phosphate  (cytosol)

3. pyridoxine 5'-phosphate oxidase (anaerboic (rxn09071_c0), EC 1.4.3.5
   NAD + Pyridoxine phosphate <=> H+ + NADH + Pyridoxal phosphate  (cytosol)
   Genes: NZ_CP016211_1_9705630_9706211

4. Pyridoxamine:oxygen oxidoreductase (deaminating) (rxn01251_c0), EC 1.4.3.5
   H2O + O2 + PM => H2O2 + NH3 + Pyridoxal  (cytosol)
   Genes: NZ_CP016211_1_9705630_9706211

5. Pyridoxine:oxygen oxidoreductase (deaminating) (rxn01252_c0), EC 1.4.3.5
   O2 + Pyridoxol => H2O2 + Pyridoxal  (cytosol)
   Genes: NZ_CP016211_1_9705630_9706211

6. ATP:pyridoxine 5'-phosphotransferase (rxn01396_c0), EC 2.7.1.35
   ATP + Pyridoxol => H+ + ADP + Pyridoxine phosphate  (cytosol)

7. Pyridoxine 5-phosphate:oxygen oxidoreductase (deaminating) (rxn00209_c0), EC 1.4.3.5
   O2 + Pyridoxine phosphate => H2O2 + Pyridoxal phosphate  (cytosol)
   Genes: NZ_CP016211_1_9705630_9706211

8. ATP:pyridoxal 5'-phosphotransferase (rxn01807_c0), EC 2.7.1.35
   ATP + PM => H+ + ADP + Pyridoxamine phosphate  (cytosol)

9. Pyridoxamine-5'-phosphate:oxygen oxidoreductase (deaminating) (rxn00208_c0), EC 1.4.3.5
   H2O + O2 + Pyridoxamine phosphate => H2O2 + NH3 + Pyridoxal phosphate  (cytosol)
   Genes: NZ_CP016211_1_9705630_9706211

10. ATP:4-amino-2-methyl-5-phosphomethylpyrimidine phosphotransferase (rxn03108_c0), EC 2.7.4.7
   H+ + ATP + 4-Amino-5-phosphomethyl-2-methylpyrimidine <=> ADP + 4-Amino-2-methyl-5-diphosphomethylpyrimidine  (cytosol)